One subsystem of Gut microbiome atlas model msp_1048, a genome-scale metabolic model of unclassified Lachnoclostridium (metagenomic species pangenome msp_1048): 157 reactions.
The model file names no subsystems; reactions are grouped by the subsystem or pathway that their identifiers have in BiGG, VMH, KEGG or MetaCyc, so a group may be only a fragment of its pathway.

- Cl- [boundary] ⇌ Cl- [cytosol]. t_Cl, no gene assigned.
- Sulfate [boundary] ⇌ Sulfate [cytosol]. t_Sulfate, no gene assigned.
- Cu2+ [boundary] ⇌ Cu2+ [cytosol]. t_Cu2+, no gene assigned.
- Mg [boundary] ⇌ Mg [cytosol]. t_Mg, no gene assigned.
- Ca2+ [boundary] ⇌ Ca2+ [cytosol]. t_Ca2+, no gene assigned.
- NH3 [boundary] ⇌ NH3 [cytosol]. t_NH3, no gene assigned.
- H2O [boundary] ⇌ H2O [cytosol]. t_H2O, no gene assigned.
- Biomass [boundary] ⇌ Biomass [cytosol]. t_Biomass, no gene assigned.
- Butyrate [boundary] ⇌ Butyrate [cytosol]. t_Butyrate, no gene assigned.
- D-Lactate [boundary] ⇌ D-Lactate [cytosol]. t_D-Lactate, no gene assigned.
- Ethanol [boundary] ⇌ Ethanol [cytosol]. t_Ethanol, no gene assigned.
- Formate [boundary] ⇌ Formate [cytosol]. t_Formate, no gene assigned.
- H2 [boundary] ⇌ H2 [cytosol]. t_H2, no gene assigned.
- L-Lactate [boundary] ⇌ L-Lactate [cytosol]. t_L-Lactate, no gene assigned.
- Nitrite [boundary] ⇌ Nitrite [cytosol]. t_Nitrite, no gene assigned.
- Phosphate [boundary] ⇌ Phosphate [cytosol]. t_Phosphate, no gene assigned.
- Propionate [boundary] ⇌ Propionate [cytosol]. t_Propionate, no gene assigned.
- O2 [boundary] ⇌ O2 [cytosol]. t_O2, no gene assigned.
- D-Glucose [boundary] ⇌ D-Glucose [cytosol]. t_D-Glucose, no gene assigned.
- CO2 [boundary] ⇌ CO2 [cytosol]. t_CO2, no gene assigned.
- Acetate [boundary] ⇌ Acetate [cytosol]. t_Acetate, no gene assigned.
- Succinate [boundary] ⇌ Succinate [cytosol]. t_Succinate, no gene assigned.
- (S,S)-2,3-Butanediol [boundary] ⇌ (S,S)-2,3-Butanediol [cytosol]. t_(S,S)-2,3-Butanediol, no gene assigned.
- H2S [boundary] ⇌ H2S [cytosol]. t_H2S, no gene assigned.
- Fe2+ [boundary] ⇌ Fe2+ [cytosol]. t_Fe2, no gene assigned.
- fe3 [boundary] ⇌ fe3 [cytosol]. t_fe3, no gene assigned.
- Acetaldehyde [boundary] ⇌ Acetaldehyde [cytosol]. t_Acetaldehyde, no gene assigned.
- Adenosine [boundary] ⇌ Adenosine [cytosol]. t_Adenosine, no gene assigned.
- Allantoin [boundary] ⇌ Allantoin [cytosol]. t_Allantoin, no gene assigned.
- AMP [boundary] ⇌ AMP [cytosol]. t_AMP, no gene assigned.
- Amylotriose [boundary] ⇌ Amylotriose [cytosol]. t_Amylotriose, no gene assigned.
- BIOT [boundary] ⇌ BIOT [cytosol]. t_BIOT, no gene assigned.
- Choline [boundary] ⇌ Choline [cytosol]. t_Choline, no gene assigned.
- Cytidine [boundary] ⇌ Cytidine [cytosol]. t_Cytidine, no gene assigned.
- Cytosine [boundary] ⇌ Cytosine [cytosol]. t_Cytosine, no gene assigned.
- D-Alanine [boundary] ⇌ D-Alanine [cytosol]. t_DAlanine, no gene assigned.
- Deoxyadenosine [boundary] ⇌ Deoxyadenosine [cytosol]. t_Deoxyadenosine, no gene assigned.
- Deoxyguanosine [boundary] ⇌ Deoxyguanosine [cytosol]. t_Deoxyguanosine, no gene assigned.
- Deoxyinosine [boundary] ⇌ Deoxyinosine [cytosol]. t_Deoxyinosine, no gene assigned.
- Deoxyuridine [boundary] ⇌ Deoxyuridine [cytosol]. t_Deoxyuridine, no gene assigned.
- D-Ribose [boundary] ⇌ D-Ribose [cytosol]. t_DRibose, no gene assigned.
- D-Serine [boundary] ⇌ D-Serine [cytosol]. t_DSerine, no gene assigned.
- Glycerol [boundary] ⇌ Glycerol [cytosol]. t_Glycerol, no gene assigned.
- GSH [boundary] ⇌ GSH [cytosol]. t_GSH, no gene assigned.
- Guanine [boundary] ⇌ Guanine [cytosol]. t_Guanine, no gene assigned.
- H2S2O3 [boundary] ⇌ H2S2O3 [cytosol]. t_H2S2O3, no gene assigned.
- Heme [boundary] ⇌ Heme [cytosol]. t_Heme, no gene assigned.
- Homocysteine [boundary] ⇌ Homocysteine [cytosol]. t_Homocysteine, no gene assigned.
- HYXN [boundary] ⇌ HYXN [cytosol]. t_HYXN, no gene assigned.
- Inosine [boundary] ⇌ Inosine [cytosol]. t_Inosine, no gene assigned.
- LACT [boundary] ⇌ LACT [cytosol]. t_LACT, no gene assigned.
- L-Alanine [boundary] ⇌ L-Alanine [cytosol]. t_LAlanine, no gene assigned.
- L-Arabinose [boundary] ⇌ L-Arabinose [cytosol]. t_LArabinose, no gene assigned.
- L-Arginine [boundary] ⇌ L-Arginine [cytosol]. t_LArginine, no gene assigned.
- L-Asparagine [boundary] ⇌ L-Asparagine [cytosol]. t_LAsparagine, no gene assigned.
- L-Aspartate [boundary] ⇌ L-Aspartate [cytosol]. t_LAspartate, no gene assigned.
- L-Cysteine [boundary] ⇌ L-Cysteine [cytosol]. t_LCysteine, no gene assigned.
- L-Glutamate [boundary] ⇌ L-Glutamate [cytosol]. t_LGlutamate, no gene assigned.
- L-Glutamine [boundary] ⇌ L-Glutamine [cytosol]. t_LGlutamine, no gene assigned.
- L-Histidine [boundary] ⇌ L-Histidine [cytosol]. t_LHistidine, no gene assigned.
- L-Inositol [boundary] ⇌ L-Inositol [cytosol]. t_LInositol, no gene assigned.
- L-Isoleucine [boundary] ⇌ L-Isoleucine [cytosol]. t_LIsoleucine, no gene assigned.
- L-Leucine [boundary] ⇌ L-Leucine [cytosol]. t_LLeucine, no gene assigned.
- L-Lysine [boundary] ⇌ L-Lysine [cytosol]. t_LLysine, no gene assigned.
- L-Methionine [boundary] ⇌ L-Methionine [cytosol]. t_LMethionine, no gene assigned.
- L-Phenylalanine [boundary] ⇌ L-Phenylalanine [cytosol]. t_LPhenylalanine, no gene assigned.
- L-Threonine [boundary] ⇌ L-Threonine [cytosol]. t_LThreonine, no gene assigned.
- L-Tryptophan [boundary] ⇌ L-Tryptophan [cytosol]. t_LTryptophan, no gene assigned.
- L-Tyrosine [boundary] ⇌ L-Tyrosine [cytosol]. t_LTyrosine, no gene assigned.
- L-Valine [boundary] ⇌ L-Valine [cytosol]. t_LValine, no gene assigned.
- Maltose [boundary] ⇌ Maltose [cytosol]. t_Maltose, no gene assigned.
- Niacin [boundary] ⇌ Niacin [cytosol]. t_Niacin, no gene assigned.
- Ornithine [boundary] ⇌ Ornithine [cytosol]. t_Ornithine, no gene assigned.
- PPi [boundary] ⇌ PPi [cytosol]. t_PPi, no gene assigned.
- Pyridoxol [boundary] ⇌ Pyridoxol [cytosol]. t_Pyridoxol, no gene assigned.
- XAN [boundary] ⇌ XAN [cytosol]. t_XAN, no gene assigned.
- 5'-Deoxyadenosine [boundary] ⇌ 5'-Deoxyadenosine [cytosol]. t_5Deoxyadenosine, no gene assigned.
- Acetoacetate [boundary] ⇌ Acetoacetate [cytosol]. t_Acetoacetate, no gene assigned.
- BET [boundary] ⇌ BET [cytosol]. t_BET, no gene assigned.
- Calomide [boundary] ⇌ Calomide [cytosol]. t_Calomide, no gene assigned.
- Cbl [boundary] ⇌ Cbl [cytosol]. t_Cbl, no gene assigned.
- Citrate [boundary] ⇌ Citrate [cytosol]. t_Citrate, no gene assigned.
- Cys-Gly [boundary] ⇌ Cys-Gly [cytosol]. t_CysGly, no gene assigned.
- Glycine [boundary] ⇌ Glycine [cytosol]. t_Glycine, no gene assigned.
- Glycolaldehyde [boundary] ⇌ Glycolaldehyde [cytosol]. t_Glycolaldehyde, no gene assigned.
- L-Proline [boundary] ⇌ L-Proline [cytosol]. t_LProline, no gene assigned.
- Maltohexaose [boundary] ⇌ Maltohexaose [cytosol]. t_Maltohexaose, no gene assigned.
- Methanol [boundary] ⇌ Methanol [cytosol]. t_Methanol, no gene assigned.
- N-Acetyl-D-glucosamine [boundary] ⇌ N-Acetyl-D-glucosamine [cytosol]. t_NAcetylDglucosamine, no gene assigned.
- PM [boundary] ⇌ PM [cytosol]. t_PM, no gene assigned.
- Putrescine [boundary] ⇌ Putrescine [cytosol]. t_Putrescine, no gene assigned.
- Pyridoxal [boundary] ⇌ Pyridoxal [cytosol]. t_Pyridoxal, no gene assigned.
- Riboflavin [boundary] ⇌ Riboflavin [cytosol]. t_Riboflavin, no gene assigned.
- Salicin [boundary] ⇌ Salicin [cytosol]. t_Salicin, no gene assigned.
- Sorbitol [boundary] ⇌ Sorbitol [cytosol]. t_Sorbitol, no gene assigned.
- Spermidine [boundary] ⇌ Spermidine [cytosol]. t_Spermidine, no gene assigned.
- Sucrose [boundary] ⇌ Sucrose [cytosol]. t_Sucrose, no gene assigned.
- Taurine [boundary] ⇌ Taurine [cytosol]. t_Taurine, no gene assigned.
- Thiamin [boundary] ⇌ Thiamin [cytosol]. t_Thiamin, no gene assigned.
- Thyminose [boundary] ⇌ Thyminose [cytosol]. t_Thyminose, no gene assigned.
- TRHL [boundary] ⇌ TRHL [cytosol]. t_TRHL, no gene assigned.
- Tryptamine [boundary] ⇌ Tryptamine [cytosol]. t_Tryptamine, no gene assigned.
- Tyramine [boundary] ⇌ Tyramine [cytosol]. t_Tyramine, no gene assigned.
- Uracil [boundary] ⇌ Uracil [cytosol]. t_Uracil, no gene assigned.
- Uridine [boundary] ⇌ Uridine [cytosol]. t_Uridine, no gene assigned.
- Ursin [boundary] ⇌ Ursin [cytosol]. t_Ursin, no gene assigned.
- Mn2+ [boundary] ⇌ Mn2+ [cytosol]. t_Mn2+, no gene assigned.
- Formaldehyde [boundary] ⇌ Formaldehyde [cytosol]. t_Formaldehyde, no gene assigned.
- Fumarate [boundary] ⇌ Fumarate [cytosol]. t_Fumarate, no gene assigned.
- Adenine [boundary] ⇌ Adenine [cytosol]. t_Adenine, no gene assigned.
- Nicotinamide [boundary] ⇌ Nicotinamide [cytosol]. t_Nicotinamide, no gene assigned.
- Co2+ [boundary] ⇌ Co2+ [cytosol]. t_Co2+, no gene assigned.
- D-Glutamate [boundary] ⇌ D-Glutamate [cytosol]. t_D-Glutamate, no gene assigned.
- Chorismate [boundary] ⇌ Chorismate [cytosol]. t_Chorismate, no gene assigned.
- Folate [boundary] ⇌ Folate [cytosol]. t_Folate, no gene assigned.
- N-Acetyl-D-mannosamine [boundary] ⇌ N-Acetyl-D-mannosamine [cytosol]. t_N-Acetyl-D-mannosamine, no gene assigned.
- Siroheme [boundary] ⇌ Siroheme [cytosol]. t_Siroheme, no gene assigned.
- Menaquinone 7 [boundary] ⇌ Menaquinone 7 [cytosol]. t_Menaquinone 7, no gene assigned.
- NADH [cytosol] + 5 H+ [cytosol] + Menaquinone 7 [cytosol] → NAD [cytosol] + mql7 [cytosol] + 4 H+ [extracellularC]. NADH dehydrogenase (menaquinone-7 & 4 protons) (EC 1.6.5.3), no gene assigned.
- NADH [cytosol] + 3 H+ [cytosol] + Menaquinone 7 [cytosol] → NAD [cytosol] + mql7 [cytosol] + 2 H+ [extracellularC]. NADH dehydrogenase (Menaquinone 7 & 2 protons), no gene assigned.
- 2-Demethylmenaquinone 8 [boundary] ⇌ 2-Demethylmenaquinone 8 [cytosol]. t_2-Demethylmenaquinone 8, no gene assigned.
- NADH [cytosol] + 2-Demethylmenaquinone 8 [cytosol] + H+ [extracellularC] → NAD [cytosol] + 2-Demethylmenaquinol 8 [cytosol]. NADH dehydrogenase (demethylmenaquinone-8 & 3 protons) (periplasm) (EC 1.6.5.3), no gene assigned.
- NADH [cytosol] + 3.8 H+ [cytosol] + 2-Demethylmenaquinone 8 [cytosol] → NAD [cytosol] + 2-Demethylmenaquinol 8 [cytosol] + 2.8 H+ [extracellularC]. NADH dehydrogenase (demethylmenaquinone-8 & 2.8 protons) (EC 1.6.5.3), no gene assigned.
- Menaquinone 8 [boundary] ⇌ Menaquinone 8 [cytosol]. t_Menaquinone 8, no gene assigned.
- NADH [cytosol] + 4 H+ [cytosol] + Menaquinone 8 [cytosol] → NAD [cytosol] + Menaquinol 8 [cytosol] + 3 H+ [extracellularC]. NADH dehydrogenase (menaquinone-8 & 3 protons) (periplasm) (EC 1.6.5.3), no gene assigned.
- NADH [cytosol] + 3 H+ [cytosol] + Menaquinone 8 [cytosol] → NAD [cytosol] + Menaquinol 8 [cytosol] + 2 H+ [extracellularC]. NADH dehydrogenase (menaquinone-8 & 2 protons) (EC 1.6.5.3), no gene assigned.
- Ubiquinone-8 [boundary] ⇌ Ubiquinone-8 [cytosol]. t_Ubiquinone-8, no gene assigned.
- 2-Oxobutyrate [boundary] ⇌ 2-Oxobutyrate [cytosol]. t_2-Oxobutyrate, no gene assigned.
- 3MOP [boundary] ⇌ 3MOP [cytosol]. t_3MOP, no gene assigned.
- Glycerol-3-phosphate [boundary] ⇌ Glycerol-3-phosphate [cytosol]. t_Glycerol-3-phosphate, no gene assigned.
- H+ [boundary] ⇌ H+ [cytosol]. t_H+, no gene assigned.
- Nicotinamide ribonucleotide [boundary] ⇌ Nicotinamide ribonucleotide [cytosol]. t_Nicotinamide ribonucleotide, no gene assigned.
- PAN [boundary] ⇌ PAN [cytosol]. t_PAN, no gene assigned.
- Pyridoxal phosphate [boundary] ⇌ Pyridoxal phosphate [cytosol]. t_Pyridoxal phosphate, no gene assigned.
- Zn2+ [boundary] ⇌ Zn2+ [cytosol]. t_Zn2+, no gene assigned.
- 1,2-Diacyl-sn-glycerol dioctadecanoyl [boundary] ⇌ 1,2-Diacyl-sn-glycerol dioctadecanoyl [cytosol]. t_1,2-Diacyl-sn-glycerol dioctadecanoyl, no gene assigned.
- meso-2,6-Diaminopimelate [boundary] ⇌ meso-2,6-Diaminopimelate [cytosol]. t_meso-2,6-Diaminopimelate, no gene assigned.
- L-Serine [boundary] ⇌ L-Serine [cytosol]. t_L-Serine, no gene assigned.
- D-Fructose [boundary] ⇌ D-Fructose [cytosol]. t_D-Fructose, no gene assigned.
- D-Mannose [boundary] ⇌ D-Mannose [cytosol]. t_D-Mannose, no gene assigned.
- Oxalate [boundary] ⇌ Oxalate [cytosol]. t_Oxalate, no gene assigned.
- beta D-Galactose [boundary] ⇌ beta D-Galactose [cytosol]. t_beta D-Galactose, no gene assigned.
- L-Fucose [boundary] ⇌ L-Fucose [cytosol]. t_L-Fucose, no gene assigned.
- Arabinan [boundary] ⇌ Arabinan [cytosol]. t_Arabinan, no gene assigned.
- Starch [boundary] ⇌ Starch [cytosol]. t_Starch, no gene assigned.
- octanoate [boundary] ⇌ octanoate [cytosol]. t_octanoate, no gene assigned.
- Melibiose [boundary] ⇌ Melibiose [cytosol]. t_Melibiose, no gene assigned.
- Amylose [boundary] ⇌ Amylose [cytosol]. t_Amylose, no gene assigned.
- Melitose [boundary] ⇌ Melitose [cytosol]. t_Raffinose_Melitose, no gene assigned.
- Isovaleric acid [boundary] ⇌ Isovaleric acid [cytosol]. t_Isovaleric_acid, no gene assigned.
- H2O2 [boundary] ⇌ H2O2 [cytosol]. t_H2O2, no gene assigned.
- NADH [cytosol] + 4 H+ [cytosol] + Ubiquinone-8 [cytosol] → NAD [cytosol] + Ubiquinol-8 [cytosol] + 3 H+ [extracellularC]. NADH dehydrogenase (ubiquinone-8 & 3 protons) (periplasm) (EC 1.6.5.3), no gene assigned.
- QH2 [cytosol] → Q [cytosol] + 2 H+ [extracellularC]. NADH:ubiquinone oxidoreductase (EC 1.6.5.3, 1.6.99.3), no gene assigned.
- NADH [cytosol] + 5 H+ [cytosol] + Ubiquinone-8 [cytosol] → NAD [cytosol] + Ubiquinol-8 [cytosol] + 4 H+ [extracellularC]. NADH dehydrogenase (ubiquinone-8 & 4 protons) (EC 1.6.5.3), no gene assigned.
- NADH [cytosol] + 5 H+ [cytosol] + methylmenaquinone 7 [cytosol] → NAD [cytosol] + methymenaquinol 7 [cytosol] + 4 H+ [extracellularC]. NADH dehydrogenase (methylmenaquinone-7 & 4 protons) (EC 1.6.5.3), no gene assigned.
- NADH [cytosol] + 4.5 H+ [cytosol] + Ubiquinone-8 [cytosol] → NAD [cytosol] + Ubiquinol-8 [cytosol] + 3.5 H+ [extracellularC]. NADH dehydrogenase (ubiquinone-8 & 3.5 protons) (EC 1.6.5.3), no gene assigned.
- Sulfite [boundary] ⇌ Sulfite [cytosol]. t_Sulfite, no gene assigned.

Subsystem: Transport